Glycine cleavage in Pantoea ananatis LMG 20103

Genome GCF_000025405.2 (Gammaproteobacteria); 5 of 5 orthologous groups present.

- GcvP1, Glycine cleavage system protein P (pyridoxal-binding), N-terminal domain (COG0403; EC 1.4.4.2): PANA_RS16165 (WP_041457789.1, 957 aa)
  N(6)-[(R)-lipoyl]-L-lysyl-[glycine-cleavage complex H protein] + glycine + H(+) = N(6)-[(R)-S(8)-aminomethyldihydrolipoyl]-L-lysyl-[glycine-cleavage complex H protein] + CO2
- GcvP2, Glycine cleavage system protein P (pyridoxal-binding), C-terminal domain (COG1003; EC 1.4.4.2): PANA_RS16165 (WP_041457789.1, 957 aa)
  N(6)-[(R)-lipoyl]-L-lysyl-[glycine-cleavage complex H protein] + glycine + H(+) = N(6)-[(R)-S(8)-aminomethyldihydrolipoyl]-L-lysyl-[glycine-cleavage complex H protein] + CO2
- GcvT, Glycine cleavage system protein T (aminomethyltransferase) (COG0404; EC 2.1.2.10): PANA_RS16175 (WP_041457790.1, 365 aa)
  N(6)-[(R)-S(8)-aminomethyldihydrolipoyl]-L-lysyl-[protein] + (6S)-5,6,7,8-tetrahydrofolate = N(6)-[(R)-dihydrolipoyl]-L-lysyl-[protein] + (6R)-5,10-methylene-5,6,7,8-tetrahydrofolate + NH4(+)
- GcvH, Glycine cleavage system protein H (lipoate-binding) (COG0509): PANA_RS16170 (WP_013027059.1, 128 aa)
- Lpd, Dihydrolipoyl dehydrogenase (COG1249; EC 1.8.1.4): PANA_RS03625 (WP_014606595.1, 677 aa), PANA_RS03840 (WP_014606575.1, 474 aa), PANA_RS19150 (WP_013027609.1, 450 aa), PANA_RS19520 (WP_013027675.1, 466 aa)
  N(6)-[(R)-dihydrolipoyl]-L-lysyl-[protein] + NAD(+) = N(6)-[(R)-lipoyl]-L-lysyl-[protein] + NADH + H(+)
